Organism: Utricularia gibba
Source: MapMan bin assignment (PLAZA 5.0)

Genes assigned to this bin (1):
- unitig_747.g21222

MapMan bin: Amino acid metabolism > biosynthesis > aspartate family > aspartate-derived amino acids > methionine > salvage pathway > methylthioribose kinase (MTK)
Identifier: 4.1.2.2.6.4.2
Parent bin: Amino acid metabolism > biosynthesis > aspartate family > aspartate-derived amino acids > methionine > salvage pathway
